Organism: Brassica napus
Source: MapMan bin assignment (PLAZA 5.0)

Genes assigned to this bin (3):
- A02p26580
- A09p33050
- C06p12690

MapMan bin: Protein modification > phosphorylation > TKL protein kinase superfamily > receptor-like protein kinase (RLCK-XIII)
Identifier: 18.4.1.43
Parent bin: Protein modification > phosphorylation > TKL protein kinase superfamily
